Ligand: HSPG2
Organism: Ovis aries

Receptors in cell-cell communication lists:
1. COL13A1: listed by ConnectomeDB2025; inferred from the human pair; PMID 11956183
2. CSPG4: listed by ConnectomeDB2025; inferred from the human pair; PMID 29462330
3. DAG1: listed by ConnectomeDB2025; inferred from the human pair; PMID 25646087
4. ITGA2: listed by ConnectomeDB2025; inferred from the human pair; PMID 15240572, 24509440
5. ITGB1 (Integrin beta-1): listed by ConnectomeDB2025; inferred from the human pair; PMID 24509440, 9431988